One subsystem of EMBL GEMs Lawsonia intracellularis PHE MN1 00, a genome-scale metabolic model of Lawsonia intracellularis PHE MN1 00: 85 reactions and 32 genes.
The model file names no subsystems; reactions are grouped by the subsystem or pathway that their identifiers have in BiGG, VMH, KEGG or MetaCyc, so a group may be only a fragment of its pathway.

reaction | equation | compartment | EC | gene rule | PMID
1,2 diacylglycerol transport via flipping (periplasm to cytoplasm, n-C12:0) | 1,2-Diacyl-sn-glycerol (didodecanoyl, n-C12:0) [periplasm] → 1,2-Diacyl-sn-glycerol (didodecanoyl, n-C12:0) [cytosol] | several | - | - | -
1,2 diacylglycerol transport via flipping (periplasm to cytoplasm, n-C14:0) | 1,2-Diacyl-sn-glycerol (ditetradecanoyl, n-C14:0) [periplasm] → 1,2-Diacyl-sn-glycerol (ditetradecanoyl, n-C14:0) [cytosol] | several | - | - | -
1,2 diacylglycerol transport via flipping (periplasm to cytoplasm, n-C14:1) | 1,2-Diacyl-sn-glycerol (ditetradec-7-enoyl, n-C14:1) [periplasm] → 1,2-Diacyl-sn-glycerol (ditetradec-7-enoyl, n-C14:1) [cytosol] | several | - | - | -
1,2 diacylglycerol transport via flipping (periplasm to cytoplasm, n-C16:0) | 1,2-Diacyl-sn-glycerol (dihexadecanoyl, n-C16:0) [periplasm] → 1,2-Diacyl-sn-glycerol (dihexadecanoyl, n-C16:0) [cytosol] | several | - | - | -
1,2 diacylglycerol transport via flipping (periplasm to cytoplasm, n-C16:1) | 1,2-Diacyl-sn-glycerol (dihexadec-9-enoyl, n-C16:1) [periplasm] → 1,2-Diacyl-sn-glycerol (dihexadec-9-enoyl, n-C16:1) [cytosol] | several | - | - | -
1,2 diacylglycerol transport via flipping (periplasm to cytoplasm, n-C18:0) | 1,2-Diacyl-sn-glycerol (dioctadecanoyl, n-C18:0) [periplasm] → 1,2-Diacyl-sn-glycerol (dioctadecanoyl, n-C18:0) [cytosol] | several | - | - | -
1,2 diacylglycerol transport via flipping (periplasm to cytoplasm, n-C18:1) | 1,2-Diacyl-sn-glycerol (dioctadec-11-enoyl, n-C18:1) [periplasm] → 1,2-Diacyl-sn-glycerol (dioctadec-11-enoyl, n-C18:1) [cytosol] | several | - | - | -
2-Acyl-sn-glycero-3-phosphatidate (n-C16:1) transporter via facilitated diffusion (periplasm) | 2-hexadec-9-enoyl-sn-glycerol 3-phosphate [periplasm] → 2-hexadec-9-enoyl-sn-glycerol 3-phosphate [cytosol] | several | - | - | -
2-Acyl-sn-glycero-3-phosphoethanolamine (n-C14:1) transporter via facilitated diffusion (periplasm) | 2-Acyl-sn-glycero-3-phosphoethanolamine (n-C14:1) [periplasm] → 2-Acyl-sn-glycero-3-phosphoethanolamine (n-C14:1) [cytosol] | several | - | - | -
2-oxobutanoate transport out via proton symport (periplasm) | 2-Oxobutanoate [cytosol] + H+ [cytosol] → H+ [periplasm] + 2-Oxobutanoate [periplasm] | several | - | - | -
Na+/Acetate symport (periplasm) | Acetate [periplasm] + Sodium [periplasm] ⇌ Acetate [cytosol] + Sodium [cytosol] | several | - | - | -
Arsenite transporter via sodium antiport (periplasm) | Arsenite [cytosol] + Sodium [periplasm] → Sodium [cytosol] + Arsenite [periplasm] | several | - | - | -
Arsenate reversible transport via symport (periplasm) | H+ [periplasm] + Arsenate [periplasm] ⇌ Arsenate [cytosol] + H+ [cytosol] | several | - | WP_011526894.1 | -
L-aspartate transport in via proton symport (periplasm) | L-Aspartate [periplasm] + H+ [periplasm] → L-Aspartate [cytosol] + H+ [cytosol] | several | - | WP_011526101.1 | -
CO2 transporter via diffusion (periplasm) | CO2 [periplasm] ⇌ CO2 [cytosol] | several | - | none (spontaneous) | -
Ethanol reversible transport via diffusion (periplasm) | Ethanol [periplasm] ⇌ Ethanol [cytosol] | several | - | none (spontaneous) | -
Fatty-acid--CoA ligase (isobutanoate transport via vectoral Co-A coupling) | ATP [cytosol] + CoA [cytosol] + H+ [periplasm] + Isobutyrate [periplasm] → AMP [cytosol] + H+ [cytosol] + Diphosphate [cytosol] + Isobutyryl-CoA [cytosol] | several | - | - | -
Fatty-acid--CoA ligase (isovalerate transport via vectoral Co-A coupling) | ATP [cytosol] + CoA [cytosol] + H+ [periplasm] + 3-Methylbutanoic acid [periplasm] → AMP [cytosol] + H+ [cytosol] + Diphosphate [cytosol] + Isovaleryl-CoA [cytosol] | several | - | - | -
L-glutamine transport via ABC system (periplasm) | ATP [cytosol] + H2O [cytosol] + L-Glutamine [periplasm] → ADP [cytosol] + L-Glutamine [cytosol] + H+ [cytosol] + Phosphate [cytosol] | several | 3.6.3.21 | (WP_011526212.1 and WP_011526801.1) or (WP_011526836.1 and WP_011526837.1 and WP_011527212.1) or (WP_011526836.1 and WP_011526837.1 and WP_041817029.1) | -
4-aminobutyrate/glutamate antiport (periplasm) | 4-Aminobutanoate [cytosol] + L-Glutamate [periplasm] ⇌ L-Glutamate [cytosol] + 4-Aminobutanoate [periplasm] | several | - | WP_011526344.1 | -
L-glutamate transport via proton symport, reversible (periplasm) | L-Glutamate [periplasm] + H+ [periplasm] ⇌ L-Glutamate [cytosol] + H+ [cytosol] | several | - | WP_011526101.1 | -
H2O transport via diffusion (periplasm) | H2O [periplasm] ⇌ H2O [cytosol] | several | - | none (spontaneous) | -
Hydrogen transport diffusion (periplasm) | H2 [periplasm] ⇌ H2 [cytosol] | several | - | none (spontaneous) | -
L-histidine transport via ABC system (periplasm) | ATP [cytosol] + H2O [cytosol] + L-Histidine [periplasm] → ADP [cytosol] + H+ [cytosol] + L-Histidine [cytosol] + Phosphate [cytosol] | several | 3.6.3.21 | WP_011526212.1 and WP_011526801.1 | -
Hypoxanthine transport (periplasm) | Hypoxanthine [periplasm] ⇌ Hypoxanthine [cytosol] | several | - | - | -
L-isoleucine transport via ABC system (periplasm) | ATP [cytosol] + H2O [cytosol] + L-Isoleucine [periplasm] → ADP [cytosol] + H+ [cytosol] + L-Isoleucine [cytosol] + Phosphate [cytosol] | several | - | WP_011526420.1 and WP_011526421.1 and WP_011526422.1 and WP_011526423.1 and WP_011526424.1 | -
KDO(2)-lipid IV A transport via ABC system (periplasm) | ATP [cytosol] + H2O [cytosol] + KDO(2)-lipid IV(A) [cytosol] → ADP [cytosol] + H+ [cytosol] + Phosphate [cytosol] + KDO(2)-lipid IV(A) [periplasm] | several | - | WP_011526952.1 | -
L-leucine transport via ABC system (periplasm) | ATP [cytosol] + H2O [cytosol] + L-Leucine [periplasm] → ADP [cytosol] + H+ [cytosol] + L-Leucine [cytosol] + Phosphate [cytosol] | several | - | WP_011526420.1 and WP_011526421.1 and WP_011526422.1 and WP_011526423.1 and WP_011526424.1 | -
L-lysine transport via ABC system (periplasm) | ATP [cytosol] + H2O [cytosol] + L-Lysine [periplasm] → ADP [cytosol] + H+ [cytosol] + L-Lysine [cytosol] + Phosphate [cytosol] | several | 3.6.3.21 | WP_011526212.1 and WP_011526801.1 | -
Methanol reversible transport via diffusion (periplasm) | Methanol [periplasm] ⇌ Methanol [cytosol] | several | - | none (spontaneous) | -
Nitrogen exchange, diffusion (periplasm) | Nitrogen [periplasm] ⇌ Nitrogen [cytosol] | several | - | - | -
Nickel transport out via antiport (periplasm) | Nickel [cytosol] + H+ [periplasm] + Potassium [periplasm] → H+ [cytosol] + Potassium [cytosol] + Nickel [periplasm] | several | - | - | -
Phosphatidate transport via ABC system (n-C12:0, periplasm) | ATP [cytosol] + H2O [cytosol] + 1,2-didodecanoyl-sn-glycerol 3-phosphate [cytosol] → ADP [cytosol] + H+ [cytosol] + Phosphate [cytosol] + 1,2-didodecanoyl-sn-glycerol 3-phosphate [periplasm] | several | - | WP_011526952.1 | -
Phosphatidate transport via ABC system (n-C14:0, periplasm) | ATP [cytosol] + H2O [cytosol] + 1,2-ditetradecanoyl-sn-glycerol 3-phosphate [cytosol] → ADP [cytosol] + H+ [cytosol] + Phosphate [cytosol] + 1,2-ditetradecanoyl-sn-glycerol 3-phosphate [periplasm] | several | - | WP_011526952.1 | -
Phosphatidate transport via ABC system (n-C14:1, periplasm) | ATP [cytosol] + H2O [cytosol] + 1,2-ditetradec-7-enoyl-sn-glycerol 3-phosphate [cytosol] → ADP [cytosol] + H+ [cytosol] + Phosphate [cytosol] + 1,2-ditetradec-7-enoyl-sn-glycerol 3-phosphate [periplasm] | several | - | WP_011526952.1 | -
Phosphatidate transport via ABC system (n-C16:0, periplasm) | ATP [cytosol] + H2O [cytosol] + 1,2-dihexadecanoyl-sn-glycerol 3-phosphate [cytosol] → ADP [cytosol] + H+ [cytosol] + Phosphate [cytosol] + 1,2-dihexadecanoyl-sn-glycerol 3-phosphate [periplasm] | several | - | WP_011526952.1 | -
Phosphatidate transport via ABC system (n-C16:1, periplasm) | ATP [cytosol] + H2O [cytosol] + 1,2-dihexadec-9-enoyl-sn-glycerol 3-phosphate [cytosol] → ADP [cytosol] + H+ [cytosol] + Phosphate [cytosol] + 1,2-dihexadec-9-enoyl-sn-glycerol 3-phosphate [periplasm] | several | - | WP_011526952.1 | -
Phosphatidate transport via ABC system (n-C18:0, periplasm) | ATP [cytosol] + H2O [cytosol] + 1,2-dioctadecanoyl-sn-glycerol 3-phosphate [cytosol] → ADP [cytosol] + H+ [cytosol] + Phosphate [cytosol] + 1,2-dioctadecanoyl-sn-glycerol 3-phosphate [periplasm] | several | - | WP_011526952.1 | -
Phosphatidate transport via ABC system (n-C18:1, periplasm) | ATP [cytosol] + H2O [cytosol] + 1,2-dioctadec-11-enoyl-sn-glycerol 3-phosphate [cytosol] → ADP [cytosol] + H+ [cytosol] + Phosphate [cytosol] + 1,2-dioctadec-11-enoyl-sn-glycerol 3-phosphate [periplasm] | several | - | WP_011526952.1 | -
Phosphatidylethanolamine transport via ABC system (n-C12:0, periplasm) | ATP [cytosol] + H2O [cytosol] + Phosphatidylethanolamine (didodecanoyl, n-C12:0) [cytosol] → ADP [cytosol] + H+ [cytosol] + Phosphate [cytosol] + Phosphatidylethanolamine (didodecanoyl, n-C12:0) [periplasm] | several | - | WP_011526952.1 | -
Phosphatidylethanolamine transport via ABC system (n-C14:0, periplasm) | ATP [cytosol] + H2O [cytosol] + Phosphatidylethanolamine (ditetradecanoyl, n-C14:0) [cytosol] → ADP [cytosol] + H+ [cytosol] + Phosphate [cytosol] + Phosphatidylethanolamine (ditetradecanoyl, n-C14:0) [periplasm] | several | - | WP_011526952.1 | -
Phosphatidylethanolamine transport via ABC system (n-C14:1, periplasm) | ATP [cytosol] + H2O [cytosol] + Phosphatidylethanolamine (ditetradec-7-enoyl, n-C14:1) [cytosol] → ADP [cytosol] + H+ [cytosol] + Phosphate [cytosol] + Phosphatidylethanolamine (ditetradec-7-enoyl, n-C14:1) [periplasm] | several | - | WP_011526952.1 | -
Phosphatidylethanolamine transport via ABC system (n-C16:0, periplasm) | ATP [cytosol] + H2O [cytosol] + Phosphatidylethanolamine (dihexadecanoyl, n-C16:0) [cytosol] → ADP [cytosol] + H+ [cytosol] + Phosphate [cytosol] + Phosphatidylethanolamine (dihexadecanoyl, n-C16:0) [periplasm] | several | - | WP_011526952.1 | -
Phosphatidylethanolamine transport via ABC system (n-C16:1, periplasm) | ATP [cytosol] + H2O [cytosol] + Phosphatidylethanolamine (dihexadec-9enoyl, n-C16:1) [cytosol] → ADP [cytosol] + H+ [cytosol] + Phosphate [cytosol] + Phosphatidylethanolamine (dihexadec-9enoyl, n-C16:1) [periplasm] | several | - | WP_011526952.1 | -
Phosphatidylethanolamine transport via ABC system (n-C18:0, periplasm) | ATP [cytosol] + H2O [cytosol] + Phosphatidylethanolamine (dioctadecanoyl, n-C18:0) [cytosol] → ADP [cytosol] + H+ [cytosol] + Phosphate [cytosol] + Phosphatidylethanolamine (dioctadecanoyl, n-C18:0) [periplasm] | several | - | WP_011526952.1 | -
Phosphatidylethanolamine transport via ABC system (n-C18:1, periplasm) | ATP [cytosol] + H2O [cytosol] + Phosphatidylethanolamine (dioctadec-11-enoyl, n-C18:1) [cytosol] → ADP [cytosol] + H+ [cytosol] + Phosphate [cytosol] + Phosphatidylethanolamine (dioctadec-11-enoyl, n-C18:1) [periplasm] | several | - | WP_011526952.1 | -
Phosphatidylglycerol transport via ABC system (n-C12:0, periplasm) | ATP [cytosol] + H2O [cytosol] + Phosphatidylglycerol (didodecanoyl, n-C12:0) [cytosol] → ADP [cytosol] + H+ [cytosol] + Phosphate [cytosol] + Phosphatidylglycerol (didodecanoyl, n-C12:0) [periplasm] | several | - | WP_011526952.1 | -
Phosphatidylglycerol transport via ABC system (n-C14:0, periplasm) | ATP [cytosol] + H2O [cytosol] + Phosphatidylglycerol (ditetradecanoyl, n-C14:0) [cytosol] → ADP [cytosol] + H+ [cytosol] + Phosphate [cytosol] + Phosphatidylglycerol (ditetradecanoyl, n-C14:0) [periplasm] | several | - | WP_011526952.1 | -
Phosphatidylglycerol transport via ABC system (n-C14:1, periplasm) | ATP [cytosol] + H2O [cytosol] + Phosphatidylglycerol (ditetradec-7-enoyl, n-C14:1) [cytosol] → ADP [cytosol] + H+ [cytosol] + Phosphate [cytosol] + Phosphatidylglycerol (ditetradec-7-enoyl, n-C14:1) [periplasm] | several | - | WP_011526952.1 | -
Phosphatidylglycerol transport via ABC system (n-C16:0, periplasm) | ATP [cytosol] + H2O [cytosol] + Phosphatidylglycerol (dihexadecanoyl, n-C16:0) [cytosol] → ADP [cytosol] + H+ [cytosol] + Phosphate [cytosol] + Phosphatidylglycerol (dihexadecanoyl, n-C16:0) [periplasm] | several | - | WP_011526952.1 | -
Phosphatidylglycerol transport via ABC system (n-C16:1, periplasm) | ATP [cytosol] + H2O [cytosol] + Phosphatidylglycerol (dihexadec-9-enoyl, n-C16:1) [cytosol] → ADP [cytosol] + H+ [cytosol] + Phosphate [cytosol] + Phosphatidylglycerol (dihexadec-9-enoyl, n-C16:1) [periplasm] | several | - | WP_011526952.1 | -
Phosphatidylglycerol transport via ABC system (n-C18:0, periplasm) | ATP [cytosol] + H2O [cytosol] + Phosphatidylglycerol (dioctadecanoyl, n-C18:0) [cytosol] → ADP [cytosol] + H+ [cytosol] + Phosphate [cytosol] + Phosphatidylglycerol (dioctadecanoyl, n-C18:0) [periplasm] | several | - | WP_011526952.1 | -
Phosphatidylglycerol transport via ABC system (n-C18:1, periplasm) | ATP [cytosol] + H2O [cytosol] + Phosphatidylglycerol (dioctadec-11-enoyl, n-C18:1) [cytosol] → ADP [cytosol] + H+ [cytosol] + Phosphate [cytosol] + Phosphatidylglycerol (dioctadec-11-enoyl, n-C18:1) [periplasm] | several | - | WP_011526952.1 | -
Phosphatidylglycerophosphate transport via ABC system (n-C12:0, periplasm) | ATP [cytosol] + H2O [cytosol] + Phosphatidylglycerophosphate (didodecanoyl, n-C12:0) [cytosol] → ADP [cytosol] + H+ [cytosol] + Phosphate [cytosol] + Phosphatidylglycerophosphate (didodecanoyl, n-C12:0) [periplasm] | several | - | WP_011526952.1 | -
Phosphatidylglycerophosphate transport via ABC system (n-C14:0, periplasm) | ATP [cytosol] + H2O [cytosol] + Phosphatidylglycerophosphate (ditetradecanoyl, n-C14:0) [cytosol] → ADP [cytosol] + H+ [cytosol] + Phosphate [cytosol] + Phosphatidylglycerophosphate (ditetradecanoyl, n-C14:0) [periplasm] | several | - | WP_011526952.1 | -
Phosphatidylglycerophosphate transport via ABC system (n-C14:1, periplasm) | ATP [cytosol] + H2O [cytosol] + Phosphatidylglycerophosphate (ditetradec-7-enoyl, n-C14:1) [cytosol] → ADP [cytosol] + H+ [cytosol] + Phosphate [cytosol] + Phosphatidylglycerophosphate (ditetradec-7-enoyl, n-C14:1) [periplasm] | several | - | WP_011526952.1 | -
Phosphatidylglycerophosphate transport via ABC system (n-C16:0, periplasm) | ATP [cytosol] + H2O [cytosol] + Phosphatidylglycerophosphate (dihexadecanoyl, n-C16:0) [cytosol] → ADP [cytosol] + H+ [cytosol] + Phosphate [cytosol] + Phosphatidylglycerophosphate (dihexadecanoyl, n-C16:0) [periplasm] | several | - | WP_011526952.1 | -
Phosphatidylglycerophosphate transport via ABC system (n-C16:1, periplasm) | ATP [cytosol] + H2O [cytosol] + Phosphatidylglycerophosphate (dihexadec-9-enoyl, n-C16:1) [cytosol] → ADP [cytosol] + H+ [cytosol] + Phosphate [cytosol] + Phosphatidylglycerophosphate (dihexadec-9-enoyl, n-C16:1) [periplasm] | several | - | WP_011526952.1 | -
Phosphatidylglycerophosphate transport via ABC system (n-C18:0, periplasm) | ATP [cytosol] + H2O [cytosol] + Phosphatidylglycerophosphate (dioctadecanoyl, n-C18:0) [cytosol] → ADP [cytosol] + H+ [cytosol] + Phosphate [cytosol] + Phosphatidylglycerophosphate (dioctadecanoyl, n-C18:0) [periplasm] | several | - | WP_011526952.1 | -
Phosphatidylglycerophosphate transport via ABC system (n-C18:1, periplasm) | ATP [cytosol] + H2O [cytosol] + Phosphatidylglycerophosphate (dioctadec-11-enoyl, n-C18:1) [cytosol] → ADP [cytosol] + H+ [cytosol] + Phosphate [cytosol] + Phosphatidylglycerophosphate (dioctadec-11-enoyl, n-C18:1) [periplasm] | several | - | WP_011526952.1 | -
Protoheme transport via ABC system (periplasm) | ATP [cytosol] + H2O [cytosol] + Protoheme [cytosol] → ADP [cytosol] + H+ [cytosol] + Phosphate [cytosol] + Protoheme [periplasm] | several | 3.6.3.41 | WP_011526131.1 and WP_011526132.1 and WP_011527011.1 | -
Pantothenate sodium symporter (periplasm) | Sodium [periplasm] + (R)-Pantothenate [periplasm] → Sodium [cytosol] + (R)-Pantothenate [cytosol] | several | - | WP_011526682.1 | -
Inorganic diphosphatase (one proton translocation) (periplasm) | H2O [cytosol] + Diphosphate [cytosol] → 2 Phosphate [cytosol] + H+ [periplasm] | several | 3.6.1.1 | WP_011526585.1 | -
H+/Propionate symporter (periplasm) | H+ [periplasm] + Propionate (n-C3:0) [periplasm] → H+ [cytosol] + Propionate (n-C3:0) [cytosol] | several | - | - | -
Putrescine transport via ABC system (periplasm) | ATP [cytosol] + H2O [cytosol] + Putrescine [periplasm] → ADP [cytosol] + H+ [cytosol] + Phosphate [cytosol] + Putrescine [cytosol] | several | 3.6.3.31 | WP_011527129.1 or (WP_011526912.1 and WP_011526913.1 and WP_011526914.1 and WP_015353789.1) | -
L-threonine transport via ABC system (periplasm) | ATP [cytosol] + H2O [cytosol] + L-Threonine [periplasm] → ADP [cytosol] + H+ [cytosol] + Phosphate [cytosol] + L-Threonine [cytosol] | several | - | WP_011526420.1 and WP_011526421.1 and WP_011526422.1 and WP_011526423.1 and WP_011526424.1 | -
UHBZ1t LPAREN pp RPAREN | H+ [periplasm] + 4-Hydroxybenzoate [periplasm] ⇌ 4-Hydroxybenzoate [cytosol] + H+ [cytosol] | several | - | - | -
L-valine transport via ABC system (periplasm) | ATP [cytosol] + H2O [cytosol] + L-Valine [periplasm] → ADP [cytosol] + H+ [cytosol] + Phosphate [cytosol] + L-Valine [cytosol] | several | - | WP_011526420.1 and WP_011526421.1 and WP_011526422.1 and WP_011526423.1 and WP_011526424.1 | -
L-arabinose transport via proton symport (periplasm) | L-Arabinose [periplasm] + H+ [periplasm] ⇌ L-Arabinose [cytosol] + H+ [cytosol] | several | - | WP_011526569.1 | -
L-arabinose transport via proton antiport (periplasm) | L-Arabinose [cytosol] + H+ [periplasm] → H+ [cytosol] + L-Arabinose [periplasm] | several | - | WP_011526980.1 | -
L-arginine transport via ABC system (periplasm) | ATP [cytosol] + H2O [cytosol] + L-Arginine [periplasm] → ADP [cytosol] + L-Arginine [cytosol] + H+ [cytosol] + Phosphate [cytosol] | several | 3.6.3.21 | WP_011526212.1 and WP_011526801.1 | -
Arginine/agmatine antiport (periplasm) | Agmatine [cytosol] + L-Arginine [periplasm] ⇌ L-Arginine [cytosol] + Agmatine [periplasm] | several | - | - | -
L-arginine transport out via proton antiport (cytoplasm to periplasm) | L-Arginine [cytosol] + H+ [periplasm] → H+ [cytosol] + L-Arginine [periplasm] | several | - | - | -
L-cysteine uptake via ABC system (periplasm) | ATP [cytosol] + H2O [cytosol] + L-Cysteine [periplasm] → ADP [cytosol] + L-Cysteine [cytosol] + H+ [cytosol] + Phosphate [cytosol] | several | 3.6.3.21 | WP_011526211.1 and WP_011526212.1 and WP_011526801.1 | -
L-cysteine export via facilitated transport | L-Cysteine [cytosol] → L-Cysteine [periplasm] | several | - | - | -
D-arabinose transport via proton symport (periplasm) | H+ [periplasm] + D Arabinose [periplasm] → H+ [cytosol] + D Arabinose [cytosol] | several | - | WP_011526569.1 | -
D-arabinose transport via proton antiport (periplasm) | H+ [periplasm] + D Arabinose [cytosol] → H+ [cytosol] + D Arabinose [periplasm] | several | - | - | -
Indole transport via proton symport, irreversible (periplasm) | H+ [cytosol] + Indole [cytosol] → H+ [periplasm] + Indole [periplasm] | several | - | WP_015353804.1 or (WP_011527077.1 and WP_015353804.1) | -
Indole transport via proton symport, reversible (periplasm) | H+ [periplasm] + Indole [periplasm] ⇌ H+ [cytosol] + Indole [cytosol] | several | - | - | -
Lactose transport via proton aniport (periplasm) | Lactose [cytosol] + H+ [periplasm] → H+ [cytosol] + Lactose [periplasm] | several | - | WP_011526980.1 | -
Lactose transport via proton symport (periplasm) | H+ [periplasm] + Lactose [periplasm] ⇌ H+ [cytosol] + Lactose [cytosol] | several | - | - | -
Melibiose transport in via symport (periplasm) | H+ [periplasm] + Melibiose [periplasm] → H+ [cytosol] + Melibiose [cytosol] | several | - | - | -
Melibiose transport in via antiport (periplasm) | Melibiose [cytosol] + H+ [periplasm] → H+ [cytosol] + Melibiose [periplasm] | several | - | WP_011526980.1 | -
Spermidine transport via ABC system (periplasm) | ATP [cytosol] + H2O [cytosol] + Spermidine [periplasm] → ADP [cytosol] + H+ [cytosol] + Phosphate [cytosol] + Spermidine [cytosol] | several | 3.6.3.31 | WP_011526912.1 and WP_011526913.1 and WP_011526914.1 and WP_015353789.1 | -
Spermidine transport out via proton antiport (periplasm) | Spermidine [cytosol] + H+ [periplasm] → H+ [cytosol] + Spermidine [periplasm] | several | - | WP_011527007.1 and WP_011527008.1 | -

Genes: WP_011526569.1, WP_011526980.1, WP_011526212.1, WP_011526801.1, WP_011526894.1, WP_011526101.1, WP_011526211.1, WP_011526836.1, WP_011526837.1, WP_011527212.1, WP_041817029.1, WP_011526344.1, WP_011526420.1, WP_011526421.1, WP_011526422.1, WP_011526423.1, WP_011526424.1, WP_015353804.1, WP_011527077.1, WP_011526952.1, WP_011526131.1, WP_011526132.1, WP_011527011.1, WP_011526682.1, WP_011526585.1, WP_011527129.1, WP_011526912.1, WP_011526913.1, WP_011526914.1, WP_015353789.1, WP_011527007.1, WP_011527008.1

Subsystem: Transport, Inner Membrane